Pathway: Fructose and mannose metabolism - Halogeometricum borinquense
KEGG pathway hbo00051
Organism: Halogeometricum borinquense (Prokaryotes > Archaea > Methanobacteriota > Halogeometricum)
Projected from a reference pathway through KEGG orthologs, so not all of it need apply to this organism.
Class: Metabolism > Carbohydrate metabolism

## GDP-Man biosynthesis, Man => GDP-Man (module M01015, partly present)
(1) D-Mannose => D-Mannose 6-phosphate. Reaction R01326. No gene is listed for this step.
(2) D-Mannose 6-phosphate <=> D-Mannose 1-phosphate (R01818, EC 5.4.2.8). Catalysed by phosphomannomutase / phosphoglucomutase: Hbor_02570.
(3) D-Mannose 1-phosphate => GDP-mannose. GTP + D-Mannose 1-phosphate <=> Diphosphate + GDP-mannose (R00885, EC 2.7.7.13). Catalysed by mannose-1-phosphate guanylyltransferase: Hbor_28790.

## Further reactions
D-Fructose => D-Fructose 6-phosphate. ATP + D-Fructose <=> ADP + D-Fructose 6-phosphate (R00760, EC 2.7.1.4). Catalysed by fructokinase: Hbor_20400.
D-Fructose 1,6-bisphosphate => D-Fructose 6-phosphate. D-Fructose 1,6-bisphosphate + H2O <=> D-Fructose 6-phosphate + Orthophosphate (R00762, EC 3.1.3.11). Catalysed by fructose-1,6-bisphosphatase I: Hbor_17930.
D-Fructose 1,6-bisphosphate <=> D-Glyceraldehyde 3-phosphate. D-Fructose 1,6-bisphosphate <=> Glycerone phosphate + D-Glyceraldehyde 3-phosphate (R01068, EC 4.1.2.13). Catalysed by fructose-bisphosphate aldolase, class II: Hbor_17380; fructose-bisphosphate aldolase / 2-amino-3,7-dideoxy-D-threo-hept-6-ulosonate synthase: Hbor_24270.
D-Glyceraldehyde 3-phosphate <=> Glycerone phosphate (R01015, EC 5.3.1.1). Catalysed by triosephosphate isomerase (TIM): Hbor_19250.
D-Fructose 1-phosphate <=> Glycerone phosphate + D-Glyceraldehyde (R02568, EC 4.1.2.13). Catalysed by fructose-bisphosphate aldolase, class II: Hbor_17380; fructose-bisphosphate aldolase / 2-amino-3,7-dideoxy-D-threo-hept-6-ulosonate synthase: Hbor_24270.
1,4-beta-D-Mannan => D-Mannose. 1,4-beta-D-Mannan + (n-1) H2O <=> n D-Mannose (R01332, EC 3.2.1.78). Catalysed by mannan endo-1,4-beta-mannosidase: Hbor_02670.

## Other genes on the map
Hbor_33560: N-acyl-D-glucosamine 2-epimerase [K29027; EC 5.3.1.7]
